# Coenzyme metabolism > biotin biosynthesis > 7-keto-8-aminopelargonic acid (KAPA) synthase

Organism: Selaginella moellendorffii
Source: MapMan bin assignment (PLAZA 5.0)

Genes assigned to this bin (1):
- SMO116G0299

Identifier: 7.6.1
Parent bin: Coenzyme metabolism > biotin biosynthesis
